Dimethylallyl diphosphate biosynthesis in Pontibacter chinhatensis

Class: Isoprenoid biosynthesis. Proteins placed by automatic annotation (unreviewed entries).

Sub-pathway: dimethylallyl diphosphate from (2E)-4-hydroxy-3-methylbutenyl diphosphate
Step 1 of 1: 4-hydroxy-3-methylbut-2-enyl diphosphate reductase (EC 1.17.7.4). Genes: ispH (SAMN05421739_101943, A0A1I2PDA4)
  isopentenyl diphosphate + 2 oxidized [2Fe-2S]-[ferredoxin] + H2O = (2E)-4-hydroxy-3-methylbut-2-enyl diphosphate + 2 reduced [2Fe-2S]-[ferredoxin] + 2 H(+) [RHEA:24488]
  dimethylallyl diphosphate + 2 oxidized [2Fe-2S]-[ferredoxin] + H2O = (2E)-4-hydroxy-3-methylbut-2-enyl diphosphate + 2 reduced [2Fe-2S]-[ferredoxin] + 2 H(+) [RHEA:24825]
Step 1 of 1: 4-hydroxy-3-methylbut-2-enyl diphosphate reductase (EC 1.17.7.4). Genes: ispH (SAMN05421739_102562, A0A1I2RW77)
  dimethylallyl diphosphate + 2 oxidized [2Fe-2S]-[ferredoxin] + H2O = (2E)-4-hydroxy-3-methylbut-2-enyl diphosphate + 2 reduced [2Fe-2S]-[ferredoxin] + 2 H(+) [RHEA:24825]
  isopentenyl diphosphate + 2 oxidized [2Fe-2S]-[ferredoxin] + H2O = (2E)-4-hydroxy-3-methylbut-2-enyl diphosphate + 2 reduced [2Fe-2S]-[ferredoxin] + 2 H(+) [RHEA:24488]
